FMN biosynthesis in Parastagonospora nodorum SN15

Class: Cofactor biosynthesis. Proteins placed by automatic annotation (unreviewed entries).

Sub-pathway: FMN from riboflavin (ATP route)
Step 1 of 1: riboflavin kinase (EC 2.7.1.26). Genes: JI435_123370 (A0A7U2ICB0)
  riboflavin + ATP = FMN + ADP + H(+) [RHEA:14357]
